Protein homeostasis > proteolysis > metallopeptidase activities > aminopeptidase activities > M1-class aminopeptidase activities > aminopeptidase (APM1)
Chenopodium quinoa, MapMan bin assignment (MapMan store resource 546)

Identifier: 19.4.5.6.4.3
Parent bin: Protein homeostasis > proteolysis > metallopeptidase activities > aminopeptidase activities > M1-class aminopeptidase activities

Genes assigned to this bin (2):
- aur62009110-ra
- aur62039154-ra
